Pathway: Linoleic acid metabolism - Octopus sinensis (East Asian common octopus)
KEGG pathway osn00591
Organism: Octopus sinensis (East Asian common octopus) (Eukaryotes > Animals > other Protostomes > Mollusks)
Genes are placed on KEGG's reference pathway by orthology. The organism may not use every step.
Class: Metabolism > Lipid metabolism

## Reactions
  Phosphatidylcholine => Linoleate. Phosphatidylcholine + H2O <=> 1-Acyl-sn-glycero-3-phosphocholine + Linoleate (R07064, EC 3.1.1.4). Catalysed by secretory phospholipase A2: 115220628, 115231037, 115232337, 115232636, 118762307; cytosolic phospholipase A2: 115209667; calcium-independent phospholipase A2: 115215664.
  Linoleate => 9(10)-EpOME. Linoleate + Oxygen + NADPH + H+ <=> 9(10)-EpOME + NADP+ + H2O (R07055, EC 1.14.14.1). Catalysed by cytochrome P450 family 2 subfamily C: 115231110; cytochrome P450 family 2 subfamily J: 115217140, 115217142, 115220404, 115224293, 115227007, 115232209; cytochrome P450 family 3 subfamily A: 115220571, 115220577, 115224699, 115224818, 115224836, 115228176.
  Linoleate => 12(13)-EpOME. Linoleate + Oxygen + NADPH + H+ <=> 12(13)-EpOME + NADP+ + H2O (R07056, EC 1.14.14.1). Catalysed by cytochrome P450 family 2 subfamily C: 115231110; cytochrome P450 family 2 subfamily J: 115217140, 115217142, 115220404, 115224293, 115227007, 115232209; cytochrome P450 family 3 subfamily A: 115220571, 115220577, 115224699, 115224818, 115224836, 115228176.
